# Protein processing in endoplasmic reticulum - Streptomyces koyangensis
KEGG pathway sky04141
Organism: Streptomyces koyangensis (Prokaryotes > Bacteria > Actinomycetota > Streptomyces)
Genes are placed on KEGG's reference pathway by orthology. The organism may not use every step.
Class: Genetic Information Processing > Folding, sorting and degradation

## Genes
D0C37_01250: HSP90 family protein [K04079]
D0C37_01790: Hsp20/alpha crystallin family protein [K13993]
D0C37_02595: Hsp20/alpha crystallin family protein [K13993]
